One subsystem of EMBL GEMs Methylobacterium nodulans ORS 2060, a genome-scale metabolic model of Methylobacterium nodulans ORS 2060: 3 reactions and 8 genes.
The model file names no subsystems; reactions are grouped by the subsystem or pathway that their identifiers have in BiGG, VMH, KEGG or MetaCyc, so a group may be only a fragment of its pathway.

reaction | equation | compartment | EC | gene rule | PMID
Acyl-CoA dehydrogenase (butanoyl-CoA) | Crotonoyl-CoA + H+ + NADH → Butanoyl-CoA + NAD+ | cytosol | 1.3.99.2 | WP_015928844.1 or WP_015929309.1 or WP_015931017.1 or WP_015931493.1 | -
Acyl-CoA dehydrogenase (hexanoyl-CoA) | H+ + Trans-Hex-2-enoyl-CoA + NADH → Hexanoyl-CoA (n-C6:0CoA) + NAD+ | cytosol | 1.3.1.44 | WP_015928844.1 or WP_015931493.1 | -
Fatty acid  CoA ligase  tetradecanoate | ATP + CoA + Tetradecanoate (n-C14:0) → AMP + Diphosphate + Tetradecanoyl-CoA (n-C14:0CoA) | cytosol | - | WP_012631269.1 or WP_015927044.1 or WP_015931896.1 or WP_015933551.1 | -

Genes: WP_015928844.1, WP_015929309.1, WP_015931017.1, WP_015931493.1, WP_012631269.1, WP_015927044.1, WP_015931896.1, WP_015933551.1

Subsystem: Fatty Acid Degradation